Organism: Sphingobium xenophagum. Proteins placed by automatic annotation (unreviewed entries).

Sub-pathway: L-isoleucine from 2-oxobutanoate
Step 1 of 4: acetolactate synthase (EC 2.2.1.6). Genes: MBESOW_P1790 (A0A249MWK3), MBESOW_P1792 (A0A401J1L6)
  2 pyruvate + H(+) = (2S)-2-acetolactate + CO2 [RHEA:25249]
Step 2 of 4: ketol-acid reductoisomerase (NADP(+)) (EC 1.1.1.86); ketol-acid reductoisomerase [NAD(P)(+)] (EC 1.1.1.383). Genes: ilvC (MBESOW_P1789, A0A249MWH6)
  (2R)-2,3-dihydroxy-3-methylbutanoate + NADP(+) = (2S)-2-acetolactate + NADPH + H(+) [RHEA:22068]
  (2R,3R)-2,3-dihydroxy-3-methylpentanoate + NADP(+) = (S)-2-ethyl-2-hydroxy-3-oxobutanoate + NADPH + H(+) [RHEA:13493]
Step 3 of 4: dihydroxy-acid dehydratase (EC 4.2.1.9). Genes: ilvD (MBESOW_P1500, A0A401J0V6)
  (2R)-2,3-dihydroxy-3-methylbutanoate = 3-methyl-2-oxobutanoate + H2O [RHEA:24809]
  (2R,3R)-2,3-dihydroxy-3-methylpentanoate = (S)-3-methyl-2-oxopentanoate + H2O [RHEA:27694]
Step 4 of 4: branched-chain-amino-acid transaminase (EC 2.6.1.42). Genes: MBESOW_P3195 (A0A401J5R3)
  L-leucine + 2-oxoglutarate = 4-methyl-2-oxopentanoate + L-glutamate [RHEA:18321]
  L-isoleucine + 2-oxoglutarate = (S)-3-methyl-2-oxopentanoate + L-glutamate [RHEA:24801]
  L-valine + 2-oxoglutarate = 3-methyl-2-oxobutanoate + L-glutamate [RHEA:24813]

Pathway: L-isoleucine biosynthesis (amino-acid biosynthesis) in Sphingobium xenophagum.
